# Protein modification > protein folding

Organism: Lotus japonicus
Source: MapMan bin assignment (MapMan store resource 543)

Protein modification > protein folding > protein folding catalyst (Cyclophilin) (22):
lotjagi3g1v0431500, lotjagi1g1v0329100, lotjagi3g1v0522000_lc, lotjagi3g1v0530700, lotjagi2g1v0409700, lotjagi1g1v0560400, lotjagi6g1v0113500, lotjagi4g1v0107700, lotjagi3g1v0321400, lotjagi6g1v0074600, lotjagi1g1v0733700, lotjagi5g1v0236400, lotjagi1g1v0753600, lotjagi1g1v0715100, lotjagi3g1v0174700, lotjagi5g1v0048200, lotjagi3g1v0530900, lotjagi5g1v0366000, lotjagi3g1v0316100, lotjagi2g1v0247600, lotjagi1g1v0785800, lotjagi1g1v0386100

Protein modification > protein folding > protein folding catalyst (FKBP) (21):
lotjagi3g1v0220500, lotjagi2g1v0445300, lotjagi2g1v0026800, lotjagi4g1v0018800, lotjagi6g1v0350000, lotjagi3g1v0065500, lotjagi1g1v0657600, lotjagi6g1v0139600, lotjagi3g1v0089300, lotjagi1g1v0552400, lotjagi3g1v0089100, lotjagi5g1v0091700, lotjagi5g1v0088700, lotjagi3g1v0550000, lotjagi4g1v0400600, lotjagi1g1v0088900, lotjagi3g1v0501400, lotjagi5g1v0034800, lotjagi1g1v0592300, lotjagi4g1v0368800, lotjagi1g1v0568400

Protein modification > protein folding > nascent polypeptide chaperone (TF) (1):
- lotjagi1g1v0024000

Protein modification > protein folding > peptidyl-prolyl isomerase (Parvulin) (3):
lotjagi1g1v0051200 lotjagi1g1v0195000 lotjagi4g1v0126600

Identifier: 18.13
Parent bin: Protein modification
Child terms with annotated genes: Protein modification > protein folding > protein folding catalyst (Cyclophilin) (22); Protein modification > protein folding > protein folding catalyst (FKBP) (21); Protein modification > protein folding > nascent polypeptide chaperone (TF) (1); Protein modification > protein folding > peptidyl-prolyl isomerase (Parvulin) (3)
